CoA synthesis in Leptotrichia shahii DSM 19757
Subsystem of AGORA2 Leptotrichia shahii DSM 19757, a genome-scale metabolic model of Leptotrichia shahii DSM 19757, version 2.01. It holds 9 reactions and 7 genes.
Reactions are grouped by the subsystem they have in other AGORA2 strains.

- 2-Dehydropantoate + H+ + NADPH ⇌ NADP+ + (R)-Pantoate in the cytoplasm. 2 dehydropantoate 2 reductase (EC 1.1.1.169), encoded by B031_RS0106385.
- ATP + (R)-Pantothenate → D-4-Phosphopantothenate + ADP + H+ in the cytoplasm. Pantothenate Kinase (EC 2.7.1.33), encoded by B031_RS0101130.
- D-4-Phosphopantothenate + ATP + L-cysteine → N-((R)-4-Phosphopantothenoyl)-L-cysteine + AMP + H+ + Diphosphate in the cytoplasm. Phosphopantothenate-Cysteine Ligase (EC 6.3.2.-, 6.3.2.5), encoded by B031_RS0105270.
- N-((R)-4-Phosphopantothenoyl)-L-cysteine + H+ → CO2 + Pantetheine 4-phosphate in the cytoplasm. Phosphopantothenoylcysteine Decarboxylase (EC 4.1.1.36), encoded by B031_RS0105270 and B031_RS0105270.
- ATP + H+ + Pantetheine 4-phosphate → Dephospho-CoA + Diphosphate in the cytoplasm. Phosphopantetheine Adenylyltransferase (Ec 2.7.7.3), encoded by B031_RS0102800.
- ATP + Dephospho-CoA → ADP + CoA + H+ in the cytoplasm. Dephospho Coenzyme A Kinase (EC 2.7.1.24), encoded by B031_RS0108485.
- D-4-Phosphopantothenate + CTP + L-cysteine → N-((R)-4-Phosphopantothenoyl)-L-cysteine + CMP + H+ + Diphosphate in the cytoplasm. (R)-4-Phosphopantothenate:L-Cysteine Ligase Ec:6.3.2.5, encoded by B031_RS0105270.
- apoprotein + CoA → acyl carrier protein + H+ + adenosine 3,5-bismonophosphate(4-) in the cytoplasm. acyl-carrier protein synthase (EC 2.7.8.7), encoded by B031_RS0104380.
- acyl carrier protein + H2O → apoprotein + H+ + Pantetheine 4-phosphate in the cytoplasm. [acyl-carrier-protein] phosphodiesterase (EC 3.1.4.14), encoded by B031_RS0104480.